Organism: Rattus norvegicus (translated from human by orthology)
Evidence: text mining, prediction, high-throughput screens or automatic expansion of pathway diagrams; not curated as such by hand

Text-mined or predicted regulation:
Tp53 (Cellular tumor antigen p53) regulates transcription of [this gene product] [PAZAR, DoRothEA confidence D; PMID 21394211]
Transcription factors without a cited paper, each regulates transcription of [this gene product]: A0A8I6APA0, Brf2 [ReMap, DoRothEA confidence D]; Ets1, Hnf4a, Tfap2c [PAZAR, DoRothEA confidence D]

Target: Sike1
Identifier: Q5FWT9
Protein name: Suppressor of IKBKE 1